CDP-diacylglycerol biosynthesis in Alistipes indistinctus YIT 12060

Class: Phospholipid metabolism. Proteins placed by automatic annotation (unreviewed entries).

Sub-pathway: CDP-diacylglycerol from sn-glycerol 3-phosphate
Step 3 of 3: phosphatidate cytidylyltransferase (EC 2.7.7.41). Genes: HMPREF9450_01099 (G5H839)
  a 1,2-diacyl-sn-glycero-3-phosphate + CTP + H(+) = a CDP-1,2-diacyl-sn-glycerol + diphosphate [RHEA:16229]
